AMP biosynthesis via de novo pathway in Lacticaseibacillus paracasei ATCC 334

Class: Purine metabolism. Proteins placed by automatic annotation (unreviewed entries).

Sub-pathway: AMP from IMP
Step 2 of 2: adenylosuccinate lyase (EC 4.3.2.2). Genes: LSEI_1120 (Q03A61)
  (2S)-2-[5-amino-1-(5-phospho-beta-D-ribosyl)imidazole-4-carboxamido]succinate = 5-amino-1-(5-phospho-beta-D-ribosyl)imidazole-4-carboxamide + fumarate [RHEA:23920]
  N(6)-(1,2-dicarboxyethyl)-AMP = fumarate + AMP [RHEA:16853]
